Organism: Marchantia polymorpha
Source: MapMan bin assignment (PLAZA 5.0)

Genes assigned to this bin (3):
- Mapoly0022s0025
- Mapoly0072s0051
- Mapoly0102s0001

MapMan bin: Protein modification > phosphorylation > protein kinase (ULK)
Identifier: 18.4.17
Parent bin: Protein modification > phosphorylation
